KBase model GCF_000017185.1: Arginine and proline metabolism
Organism: Methanococcus aeolicus Nankai-3
11 reactions and 7 genes.
The model file names no subsystems; reactions are grouped by the subsystem or pathway that their identifiers have in BiGG, VMH, KEGG or MetaCyc, so a group may be only a fragment of its pathway.

1. L-glutamate 5-semialdehyde dehydratase (spontaneous)
   L-Glutamate5-semialdehyde => H2O + H+ + 1-Pyrroline-5-carboxylate  (cytosol)
   KEGG R03314

2. N2-Acetyl-L-ornithine:2-oxoglutarate aminotransferase, EC 2.6.1.11
   2-Oxoglutarate + N-Acetylornithine <=> L-Glutamate + 2-Acetamido-5-oxopentanoate  (cytosol)
   Genes: MAEO_RS03185
   KEGG R02283

3. Acetyl-CoA:L-glutamate N-acetyltransferase, EC 2.3.1.1
   Acetyl-CoA + L-Glutamate <=> CoA + H+ + N-Acetyl-L-glutamate  (cytosol)
   Genes: argJ
   KEGG R00259

4. N2-Acetyl-L-ornithine:L-glutamate N-acetyltransferase, EC 2.3.1.35
   L-Glutamate + N-Acetylornithine <=> Ornithine + N-Acetyl-L-glutamate  (cytosol)
   Genes: argJ
   KEGG R02282

5. N2-Acetyl-L-ornithine amidohydrolase, EC 3.5.1.14, 3.5.1.16
   H2O + N-Acetylornithine <=> Acetate + Ornithine  (cytosol)
   Genes: MAEO_RS04210
   KEGG R00669

6. Carbamoyl-phosphate:L-ornithine carbamoyltransferase, EC 2.1.3.3
   Ornithine + Carbamoylphosphate => Phosphate + H+ + Citrulline  (cytosol)
   Genes: argF
   KEGG R01398

7. L-ornithine ammonia-lyase (cyclizing; L-proline-forming), EC 4.3.1.12
   Ornithine => NH3 + L-Proline  (cytosol)
   KEGG R00671

8. L-ornithine carboxy-lyase (putrescine-forming), EC 4.1.1.17
   Ornithine + H+ => CO2 + Putrescine  (cytosol)
   KEGG R00670

9. ATP:N-acetyl-L-glutamate 5-phosphotransferase, EC 2.7.2.8
   ATP + N-Acetyl-L-glutamate <=> ADP + n-acetylglutamyl-phosphate  (cytosol)
   Genes: argB
   KEGG R02649

10. N-acetyl-L-glutamate-5-semialdehyde:NADP+ 5-oxidoreductase (phosphrylating), EC 1.2.1.38
   NADPH + H+ + n-acetylglutamyl-phosphate => NADP + Phosphate + 2-Acetamido-5-oxopentanoate  (cytosol)
   Genes: argC
   KEGG R03443

11. Agmatine amidinohydrolase, EC 3.5.3.11
   H2O + Agmatine => Urea + Putrescine  (cytosol)
   Genes: speB
   KEGG R01157